Ubiquinone biosynthesis in Tenderia electrophaga (SeqCode)

Class: Cofactor biosynthesis. Proteins placed by automatic annotation (unreviewed entries).

Member: chorismate lyase (EC 4.1.3.40). Genes: ubiC (Tel_00280, A0A0S2T963)
  chorismate = 4-hydroxybenzoate + pyruvate [RHEA:16505]
Member: 4-hydroxybenzoate polyprenyltransferase (EC 2.5.1.39). Genes: ubiA (Tel_00285, A0A0S2THQ3)
  all-trans-octaprenyl diphosphate + 4-hydroxybenzoate = 4-hydroxy-3-(all-trans-octaprenyl)benzoate + diphosphate [RHEA:27782]
Member: 2-methoxy-6-polyprenyl-1,4-benzoquinol methylase (EC 2.1.1.201); demethylmenaquinone methyltransferase (EC 2.1.1.163). Genes: ubiE (Tel_16055, A0A0S2THJ8)
  a 2-methoxy-6-(all-trans-polyprenyl)benzene-1,4-diol + S-adenosyl-L-methionine = a 5-methoxy-2-methyl-3-(all-trans-polyprenyl)benzene-1,4-diol + S-adenosyl-L-homocysteine + H(+) [RHEA:28286]
  a 2-demethylmenaquinol + S-adenosyl-L-methionine = a menaquinol + S-adenosyl-L-homocysteine + H(+) [RHEA:42640]
Member: 4-hydroxy-3-polyprenylbenzoate decarboxylase (EC 4.1.1.98). Genes: ubiD (Tel_02310, A0A0S2TAA1)
  a 4-hydroxy-3-(all-trans-polyprenyl)benzoate + H(+) = a 2-(all-trans-polyprenyl)phenol + CO2 [RHEA:41680]
Member: 3-demethylubiquinol 3-O-methyltransferase (EC 2.1.1.64); 2-polyprenyl-6-hydroxyphenol methylase (EC 2.1.1.222). Genes: ubiG (Tel_08440, A0A0S2TDG5)
  a 3-demethylubiquinol + S-adenosyl-L-methionine = a ubiquinol + S-adenosyl-L-homocysteine + H(+) [RHEA:44380]
  a 3-(all-trans-polyprenyl)benzene-1,2-diol + S-adenosyl-L-methionine = a 2-methoxy-6-(all-trans-polyprenyl)phenol + S-adenosyl-L-homocysteine + H(+) [RHEA:31411]
Member: 3-demethoxyubiquinol 3-hydroxylase (EC 1.14.99.60). Genes: coq7 (Tel_16450, A0A0S2TID1)
  a 5-methoxy-2-methyl-3-(all-trans-polyprenyl)benzene-1,4-diol + AH2 + O2 = a 3-demethylubiquinol + A + H2O [RHEA:50908]
Other members. Genes: Tel_01790 (A0A0S2TA05), Tel_01795 (A0A0S2TA17), ubiK (Tel_15250, A0A0S2TGV3), ubiJ (Tel_16060, A0A0S2THB0), ubiB (Tel_16065, A0A0S2THB5)
